One subsystem of EMBL GEMs Bacteroides faecichinchillae JCM 17102, a genome-scale metabolic model of Bacteroides faecichinchillae JCM 17102: 3 reactions and 3 genes.
The model file names no subsystems; reactions are grouped by the subsystem or pathway that their identifiers have in BiGG, VMH, KEGG or MetaCyc, so a group may be only a fragment of its pathway.

1. Adenylate kinase (Inorganic triphosphate), EC 2.7.4.3
   AMP + Inorganic triphosphate ⇌ ADP + Diphosphate  (cytosol)
   Genes: WP_025075236.1

2. CMP deaminase, EC 3.5.4.12
   CMP + H+ + H2O → Ammonium + UMP  (cytosol)
   Genes: WP_025074304.1

3. CTP synthase  NH3, EC 6.3.4.2
   ATP + Ammonium + UTP → ADP + CTP + 2 H+ + Phosphate  (cytosol)
   Genes: WP_025073509.1

Subsystem: Nucleotide Metabolism